Organism: Kocuria marina subsp. indica. Proteins placed by automatic annotation (unreviewed entries).

Sub-pathway: IMP from 5-formamido-1-(5-phospho-D-ribosyl)imidazole-4-carboxamide
Step 1 of 1: IMP cyclohydrolase (EC 3.5.4.10); phosphoribosylaminoimidazolecarboxamide formyltransferase (EC 2.1.2.3). Genes: purH (SAMN06296028_11044, A0A1X7DAK6)
  IMP + H2O = 5-formamido-1-(5-phospho-D-ribosyl)imidazole-4-carboxamide [RHEA:18445]
  (6R)-10-formyltetrahydrofolate + 5-amino-1-(5-phospho-beta-D-ribosyl)imidazole-4-carboxamide = 5-formamido-1-(5-phospho-D-ribosyl)imidazole-4-carboxamide + (6S)-5,6,7,8-tetrahydrofolate [RHEA:22192]

Sub-pathway: N(1)-(5-phospho-D-ribosyl)glycinamide from 5-phospho-alpha-D-ribose 1-diphosphate
Step 1 of 2: amidophosphoribosyltransferase (EC 2.4.2.14). Genes: purF (SAMN06296028_102132, A0A1X7CBS9)
  5-phospho-beta-D-ribosylamine + L-glutamate + diphosphate = 5-phospho-alpha-D-ribose 1-diphosphate + L-glutamine + H2O [RHEA:14905]
Step 2 of 2: phosphoribosylamine--glycine ligase (EC 6.3.4.13). Genes: purD (SAMN06296028_102136, A0A1X7CBV5)
  5-phospho-beta-D-ribosylamine + glycine + ATP = N(1)-(5-phospho-beta-D-ribosyl)glycinamide + ADP + phosphate + H(+) [RHEA:17453]

Sub-pathway: N(2)-formyl-N(1)-(5-phospho-D-ribosyl)glycinamide from N(1)-(5-phospho-D-ribosyl)glycinamide (10-formyl THF route)
Step 1 of 1: phosphoribosylglycinamide formyltransferase 1 (EC 2.1.2.2). Genes: purN (SAMN06296028_11045, A0A1X7DBI5)
  N(1)-(5-phospho-beta-D-ribosyl)glycinamide + (6R)-10-formyltetrahydrofolate = N(2)-formyl-N(1)-(5-phospho-beta-D-ribosyl)glycinamide + (6S)-5,6,7,8-tetrahydrofolate + H(+) [RHEA:15053]

Sub-pathway: 5-amino-1-(5-phospho-D-ribosyl)imidazole from N(2)-formyl-N(1)-(5-phospho-D-ribosyl)glycinamide
Step 1 of 2: phosphoribosylformylglycinamidine synthase (EC 6.3.5.3). Genes: purS (SAMN06296028_1169, A0A1X7DVH1), purL (SAMN06296028_11611, A0A1X7DVU4)
  N(2)-formyl-N(1)-(5-phospho-beta-D-ribosyl)glycinamide + L-glutamine + ATP + H2O = 2-formamido-N(1)-(5-O-phospho-beta-D-ribosyl)acetamidine + L-glutamate + ADP + phosphate + H(+) [RHEA:17129]
Step 1 of 2: phosphoribosylformylglycinamidine synthase (EC 6.3.5.3); glutaminase (EC 3.5.1.2). Genes: purQ (SAMN06296028_11610, A0A1X7DW82)
  N(2)-formyl-N(1)-(5-phospho-beta-D-ribosyl)glycinamide + L-glutamine + ATP + H2O = 2-formamido-N(1)-(5-O-phospho-beta-D-ribosyl)acetamidine + L-glutamate + ADP + phosphate + H(+) [RHEA:17129]
  L-glutamine + H2O = L-glutamate + NH4(+) [RHEA:15889]
Step 2 of 2: phosphoribosylformylglycinamidine cyclo-ligase (EC 6.3.3.1). Genes: purM (SAMN06296028_102131, A0A1X7CBM8)
  2-formamido-N(1)-(5-O-phospho-beta-D-ribosyl)acetamidine + ATP = 5-amino-1-(5-phospho-beta-D-ribosyl)imidazole + ADP + phosphate + H(+) [RHEA:23032]

Sub-pathway: 5-amino-1-(5-phospho-D-ribosyl)imidazole-4-carboxylate from 5-amino-1-(5-phospho-D-ribosyl)imidazole (N5-CAIR route)
Step 1 of 2: 5-(carboxyamino)imidazole ribonucleotide synthase (EC 6.3.4.18); phosphoribosylaminoimidazole carboxylase (EC 4.1.1.21); 5-(carboxyamino)imidazole ribonucleotide mutase (EC 5.4.99.18). Genes: purK (SAMN06296028_10975, A0A1X7D8B6)
  5-amino-1-(5-phospho-beta-D-ribosyl)imidazole + hydrogencarbonate + ATP = 5-carboxyamino-1-(5-phospho-D-ribosyl)imidazole + ADP + phosphate + 2 H(+) [RHEA:19317]
  5-amino-1-(5-phospho-D-ribosyl)imidazole-4-carboxylate + H(+) = 5-amino-1-(5-phospho-beta-D-ribosyl)imidazole + CO2 [RHEA:10792]
  5-carboxyamino-1-(5-phospho-D-ribosyl)imidazole + H(+) = 5-amino-1-(5-phospho-D-ribosyl)imidazole-4-carboxylate [RHEA:13193]

Sub-pathway: 5-amino-1-(5-phospho-D-ribosyl)imidazole-4-carboxamide from 5-amino-1-(5-phospho-D-ribosyl)imidazole-4-carboxylate
Step 1 of 2: phosphoribosylaminoimidazolesuccinocarboxamide synthase (EC 6.3.2.6). Genes: purC (SAMN06296028_102137, A0A1X7CCT1)
  5-amino-1-(5-phospho-D-ribosyl)imidazole-4-carboxylate + L-aspartate + ATP = (2S)-2-[5-amino-1-(5-phospho-beta-D-ribosyl)imidazole-4-carboxamido]succinate + ADP + phosphate + 2 H(+) [RHEA:22628]

Sub-pathway: formate from 10-formyl-5,6,7,8-tetrahydrofolate
Step 1 of 1: formyltetrahydrofolate deformylase (EC 3.5.1.10). Genes: purU (SAMN06296028_11057, A0A1X7DBQ3), purU (SAMN06296028_1343, A0A1X7EG29)
  (6R)-10-formyltetrahydrofolate + H2O = (6S)-5,6,7,8-tetrahydrofolate + formate + H(+) [RHEA:19833]

Pathway: IMP biosynthesis via de novo pathway (purine metabolism) in Kocuria marina subsp. indica.
